Pathway: Sphingolipid metabolism - Podospora pseudocomata
KEGG pathway ppsd00600
Organism: Podospora pseudocomata (Eukaryotes > Fungi > Ascomycetes > Sordariomycetes)
The steps and any description are KEGG's general ones. This genome's genes are matched to them by orthology.
Class: Metabolism > Lipid metabolism

Sphingosine biosynthesis (module M00099, complete in this genome)
Step 1: Palmitoyl-CoA => 3-Dehydrosphinganine. Palmitoyl-CoA + L-Serine <=> 3-Dehydrosphinganine + CoA + CO2 (R01281, EC 2.3.1.50). Catalysed by serine palmitoyltransferase: LCB1 (87911157), LCB2 (87913437).
Step 2: 3-Dehydrosphinganine => Sphinganine. Sphinganine + NADP+ <=> 3-Dehydrosphinganine + NADPH + H+ (R02978, EC 1.1.1.102). Catalysed by 3-dehydrosphinganine reductase: TSC10 (87913550).
Step 3: Sphinganine => Dihydroceramide. Acyl-CoA + Sphinganine <=> CoA + Dihydroceramide (R06517, EC 2.3.1.297). Catalysed by very-long-chain ceramide synthase: lag1 (87906542), LAG1_2 (87913357).
Step 4: Dihydroceramide => N-Acylsphingosine. Dihydroceramide + 2 Ferrocytochrome b5 + Oxygen + 2 H+ <=> N-Acylsphingosine + 2 Ferricytochrome b5 + 2 H2O (R06519, EC 1.14.19.17). Catalysed by sphingolipid 4-desaturase/C4-monooxygenase: DES1 (87908117).
Step 5: N-Acylsphingosine => Sphingosine. N-Acylsphingosine + H2O <=> Fatty acid + Sphingosine (R01494, EC 3.5.1.23). Catalysed by neutral ceramidase: QC762_201900 (87906986), QC762_406950 (87910055).

Further reactions
* Dihydroceramide => Sphinganine. Dihydroceramide + H2O <=> Fatty acid + Sphinganine (R06518, EC 3.5.1.23). Catalysed by dihydroceramidase: YDC1 (87906197); neutral ceramidase: QC762_201900, QC762_406950.
* Sphinganine => Phytosphingosine. Sphinganine + 2 Ferrocytochrome b5 + Oxygen + 2 H+ <=> Phytosphingosine + 2 Ferricytochrome b5 + H2O (R06525, EC 1.14.18.5). Catalysed by sphinganine C4-monooxygenase: SUR2 (87913762).
* Phytosphingosine => Phytoceramide. C26-CoA + Phytosphingosine <=> CoA + Phytoceramide (R06527, EC 2.3.1.297). Catalysed by very-long-chain ceramide synthase: lag1, LAG1_2.
* Phytoceramide => Phytosphingosine. Phytoceramide + H2O <=> Fatty acid + Phytosphingosine (R06528, EC 3.5.1.23). Catalysed by neutral ceramidase: QC762_201900, QC762_406950.
* Dihydroceramide => Phytoceramide. Dihydroceramide + 2 Ferrocytochrome b5 + Oxygen + 2 H+ <=> Phytoceramide + 2 Ferricytochrome b5 + H2O (R06526, EC 1.14.18.5). Catalysed by sphinganine C4-monooxygenase: SUR2.
* Sphingomyelin => N-Acylsphingosine. Sphingomyelin + H2O <=> N-Acylsphingosine + Choline phosphate (R02541, EC 3.1.4.12). Catalysed by sphingomyelin phosphodiesterase 2: ISC1 (87904575).

Compounds on the reference map, across all species
L-Serine; Palmitoyl-CoA; N-Acylsphingosine; Sphingosine; Ethanolamine phosphate; Sphingomyelin; Sphinganine; Sphinganine 1-phosphate; Glucosylceramide; Lactosylceramide; Psychosine; Galactosylceramide; 3-Dehydrosphinganine; Ceramide 1-phosphate; D-Glucosylsphingosine; Globoside; Lactosylceramide sulfate; Sphingosyl-phosphocholine; GM3; alpha-D-Galactosyl-(1->4)-beta-D-galactosyl-(1->4)-beta-D-glucosyl-(1<->1)-ceramide; N-Acetyl-D-galactosaminyl-(N-acetylneuraminyl)-D-galactosyl-D-glucosylceramide; D-Galactosyl-N-acetyl-D-galactosaminyl-(N-acetylneuraminyl)-D-galactosyl-D-glucosylceramide; Ceramide 2-aminoethylphosphonate; Ceramide phosphoethanolamine; Sphingosine 1-phosphate; Sulfatide; Digalactosylceramide; Digalactosylceramide sulfate; GM4; GA2; GA1; Dihydroceramide; Phytosphingosine; Phytoceramide; Gangliotriaosylceramide-II3 sulfate

Modules complete in this genome
* Sphingosine biosynthesis (M00099)
* Sphingosine degradation (M00100)
* Ceramide biosynthesis (M00094)

Related pathways
* Glycine, serine and threonine metabolism; Glycosphingolipid biosynthesis - globo and isoglobo series; Glycosphingolipid biosynthesis - ganglio series
